Proteasomal Pup-dependent pathway in Allostreptomyces psammosilenae

Class: Protein degradation. Proteins placed by automatic annotation (unreviewed entries).

Other members. Genes: prcB (FHU37_000482, A0A852ZMB4), prcB (FHU37_000929, A0A852ZNG0), pup (FHU37_000928, A0A852ZQF9), prcA (FHU37_000930, A0A852ZR68), pafA (FHU37_000934, A0A852ZZH5)
